Xylan degradation in Trichoderma citrinoviride

Class: Glycan degradation. Proteins placed by automatic annotation (unreviewed entries).

Other members. Genes: BBK36DRAFT_152833 (A0A2T4AXT1), BBK36DRAFT_1163377 (A0A2T4AY84), BBK36DRAFT_55459 (A0A2T4B6V0), BBK36DRAFT_1134467 (A0A2T4BGK4), BBK36DRAFT_1133892 (A0A2T4BLF2)
